# Protein homeostasis > ubiquitin-proteasome system > ubiquitin-fold protein deconjugation > ubiquitin deconjugation > UBP deubiquitinase activities > deubiquitinase (UBP1-2)

Organism: Physcomitrium patens
Source: MapMan bin assignment (MapMan store resource 542)

Genes assigned to this bin (3):
- pp3c18_14990v3.1
- pp3c19_20640v3.1
- pp3c22_11200v3.1

Identifier: 19.2.3.1.1.1
Parent bin: Protein homeostasis > ubiquitin-proteasome system > ubiquitin-fold protein deconjugation > ubiquitin deconjugation > UBP deubiquitinase activities
